Organism: Paeniglutamicibacter gangotriensis Lz1y. Proteins placed by automatic annotation (unreviewed entries).

Member: molybdopterin molybdotransferase (EC 2.10.1.1). Genes: ADIAG_02744 (M7MN91), ADIAG_03169 (M7N6I7)
  adenylyl-molybdopterin + molybdate = Mo-molybdopterin + AMP + H(+) [RHEA:35047]
Member: GTP 3',8-cyclase (EC 4.1.99.22). Genes: moaA (ADIAG_03156, M7MQP0)
  GTP + AH2 + S-adenosyl-L-methionine = (8S)-3',8-cyclo-7,8-dihydroguanosine 5'-triphosphate + 5'-deoxyadenosine + L-methionine + A + H(+) [RHEA:49576]
Member: cyclic pyranopterin monophosphate synthase (EC 4.6.1.17). Genes: moaC (ADIAG_03170, M7MR22)
  (8S)-3',8-cyclo-7,8-dihydroguanosine 5'-triphosphate = cyclic pyranopterin phosphate + diphosphate [RHEA:49580]

Pathway: molybdopterin biosynthesis (cofactor biosynthesis) in Paeniglutamicibacter gangotriensis Lz1y.
